Myo-inositol biosynthesis in Galdieria sulphuraria

Class: Polyol metabolism. Proteins placed by automatic annotation (unreviewed entries).

Sub-pathway: myo-inositol from D-glucose 6-phosphate
Step 1 of 2: inositol-3-phosphate synthase (EC 5.5.1.4). Genes: Gasu_11420 (M2XNK1), Gasu_30560 (M2Y1C8)
  D-glucose 6-phosphate = 1D-myo-inositol 3-phosphate [RHEA:10716]
Step 2 of 2: inositol-phosphate phosphatase (EC 3.1.3.25). Genes: Gasu_55270 (M2WSL5), Gasu_30540 (M2XHQ3)
  a myo-inositol phosphate + H2O = myo-inositol + phosphate [RHEA:24056]
